Carbohydrate-active enzymes of one genome, by CAZy family (locus or protein name [GenBank protein]).
Glycoside Hydrolases (GH) in 46 proteins; GlycosylTransferases (GT) in 58 proteins; Carbohydrate Esterases (CE) in 7 proteins; Carbohydrate-Binding Modules (CBM) in 5 proteins

GH1
  DI395_25900 [AWO95246.1]
  DI395_08005 [AWO88514.1]
  DI395_34265 [AWO93061.1]
GH3
  DI395_41930 [AWO94414.1]
  DI395_26435 [AWO91687.1]
GH5
  DI395_18890 [AWO90345.1]
GH10
  DI395_12980 [AWO89288.1]
GH12
  DI395_11530 [AWO89047.1]
  DI395_09585 [AWO88759.1]
GH13
  DI395_37515 (TreS) [AWO93625.1]
  DI395_05295 [AWO88027.1]
  DI395_37535 (TreY) [AWO93629.1]
  DI395_05300 [AWO88028.1]
  DI395_37510 [AWO93624.1]
GH15
  DI395_37500 [AWO93622.1]
GH16
  DI395_08000 [AWO88513.1]
GH17
  DI395_25625 [AWO91543.1]
GH17+GT2
  DI395_25635 [AWO91544.1]
GH23
  DI395_00260 [AWO87151.1]
  DI395_30175 [AWO92340.1]
  DI395_33765 [AWO95326.1]
  DI395_15460 [AWO89725.1]
  DI395_28540 [AWO95275.1]
  DI395_36920 [AWO93516.1]
  DI395_28195 [AWO92000.1]
  DI395_26525 [AWO91700.1]
GH28
  DI395_11670 [AWO89067.1]
GH39
  DI395_13635 [AWO89407.1]
GH77
  DI395_37505 (MalQ) [AWO93623.1]
GH88
  DI395_10765 [AWO88942.1]
GH102
  DI395_03865 [AWO94979.1]
GH103
  DI395_21415 [AWO90796.1]
  DI395_24245 [AWO91305.1]
  DI395_14005 [AWO89475.1]
  DI395_40495 [AWO94151.1]
  DI395_37070 [AWO93543.1]
  DI395_26285 [AWO91657.1]
  DI395_08735 [AWO88645.1]
GH130
  DI395_28560 [AWO92058.1]
GH176
  DI395_15725 [AWO89773.1]
GHnc
  DI395_38005 [AWO93708.1]
  DI395_13610 [AWO89404.1]
  DI395_42400 [AWO94488.1]
GT1
  DI395_15380 [AWO89709.1]
GT2
  DI395_33135 [AWO92871.1]
  DI395_30915 [AWO92476.1]
  DI395_41460 [AWO94327.1]
  DI395_24625 [AWO91372.1]
  DI395_37195 [AWO93567.1]
  DI395_11835 (NodC) [AWO89092.1]
  DI395_33220 [AWO92886.1]
  DI395_17575 [AWO90109.1]
  DI395_41705 [AWO95417.1]
  DI395_14010 [AWO89476.1]
  DI395_41710 [AWO94373.1]
GT4
  DI395_20295 [AWO90596.1]
  DI395_13645 [AWO89409.1]
  DI395_13630 [AWO95089.1]
  DI395_32695 [AWO92798.1]
  DI395_27620 [AWO91899.1]
  DI395_18860 [AWO90339.1]
  DI395_34945 [AWO93182.1]
  DI395_42095 [AWO94442.1]
  DI395_13615 [AWO89405.1]
  DI395_23905 [AWO91244.1]
  DI395_32195 [AWO92707.1]
  DI395_34935 [AWO93180.1]
  DI395_34970 [AWO93187.1]
  DI395_32830 [AWO92822.1]
  DI395_20300 [AWO90597.1]
  DI395_34880 [AWO93170.1]
  DI395_23895 [AWO95215.1]
  DI395_33165 [AWO92877.1]
  DI395_36825 [AWO93500.1]
  DI395_13650 [AWO95090.1]
  DI395_15715 [AWO89771.1]
  DI395_28565 [AWO92059.1]
  DI395_44450 [AWO94841.1]
GT5
  DI395_35900 [AWO93333.1]
  DI395_15850 [AWO89795.1]
GT19
  DI395_26950 (LpxB) [AWO91775.1]
GT20
  DI395_01735 [AWO87410.1]
GT23
  DI395_11875 [AWO89100.1]
GT26
  DI395_41725 [AWO94376.1]
GT28
  DI395_36650 (MurG) [AWO93469.1]
GT30
  DI395_41405 [AWO94316.1]
GT32
  DI395_02975 [AWO87629.1]
GT35
  DI395_44295 [AWO94816.1]
GT39
  DI395_13815 [AWO89440.1]
GT41
  DI395_30825 [AWO92460.1]
  DI395_24675 [AWO95226.1]
  DI395_24670 [AWO95225.1]
  DI395_24680 [AWO95227.1]
GT51
  DI395_24610 (PbpC) [AWO91369.1]
  DI395_05340 [AWO88034.1]
  DI395_05525 [AWO88068.1]
  DI395_17525 [AWO90100.1]
  DI395_23860 [AWO91236.1]
GTnc
  DI395_33155 [AWO92875.1]
  DI395_14390 [AWO89540.1]
CE4
  DI395_28735 [AWO92088.1]
  DI395_22990 [AWO95203.1]
  DI395_03340 [AWO87691.1]
  DI395_34185 (PuuE) [AWO93048.1]
  DI395_11830 (NodB) [AWO89091.1]
CE8
  DI395_11675 [AWO89068.1]
CE11
  DI395_36615 [AWO95371.1]
CBM48+GH13
  DI395_37525 (GlgX) [AWO93627.1]
  DI395_37530 (TreZ) [AWO93628.1]
  DI395_37520 [AWO93626.1]
CBM50
  DI395_01935 [AWO87449.1]
CBM50+CBM50
  DI395_26380 [AWO91676.1]

Name of this entry: Bradyrhizobium diazoefficiens XF7.